MapMan bin: RNA biosynthesis > RNA polymerase II-dependent transcription > transcription co-activation > MEDIATOR complex > middle module > component MED7
Species: Miscanthus sinensis
Database: MapMan bin assignment (PLAZA 5.0)
Identifier: 15.3.4.4.2.2
Parent bin: RNA biosynthesis > RNA polymerase II-dependent transcription > transcription co-activation > MEDIATOR complex > middle module

Genes assigned to this bin (2):
- Misin11G262600
- Misin12G260400
